Organism: Algoriphagus alkaliphilus. Proteins placed by automatic annotation (unreviewed entries).

Member: dTDP-4-dehydrorhamnose 3,5-epimerase (EC 5.1.3.13). Genes: SAMN03080617_00083 (A0A1G5UVD6)
  dTDP-4-dehydro-6-deoxy-alpha-D-glucose = dTDP-4-dehydro-beta-L-rhamnose [RHEA:16969]
Member: dTDP-4-dehydrorhamnose reductase (EC 1.1.1.133). Genes: SAMN03080617_01422 (A0A1G5WYP2)
  dTDP-beta-L-rhamnose + NADP(+) = dTDP-4-dehydro-beta-L-rhamnose + NADPH + H(+) [RHEA:21796]

Pathway: dTDP-L-rhamnose biosynthesis (carbohydrate biosynthesis) in Algoriphagus alkaliphilus.
